# Teichoic acid biosynthesis - Sporosarcina thermotolerans
KEGG pathway stho00552
Organism: Sporosarcina thermotolerans (Prokaryotes > Bacteria > Bacilli > Sporosarcina)
The steps and any description are KEGG's general ones. This genome's genes are matched to them by orthology.
Only part of this genome's gene assignments is listed here.
Class: Metabolism > Glycan biosynthesis and metabolism

Reactions:
  di-trans,poly-cis-Undecaprenyl diphosphate => di-trans,poly-cis-Undecaprenyl phosphate. di-trans,poly-cis-Undecaprenyl diphosphate + H2O <=> di-trans,poly-cis-Undecaprenyl phosphate + Orthophosphate (R05627, EC 3.6.1.27). Catalysed by undecaprenyl-diphosphatase: QNH10_01330.
  UDP-N-acetyl-D-glucosamine + di-trans,poly-cis-Undecaprenyl phosphate => beta-GlcNAc-P-undecaprenol. UDP-N-acetyl-D-glucosamine + di-trans,poly-cis-Undecaprenyl phosphate <=> UDP + beta-GlcNAc-P-undecaprenol (R12808). Catalysed by lipoteichoic acid polyisoprenyl-phosphate beta-N-acetylglucosaminyltransferase: QNH10_04780.
  UDP-N-acetyl-D-glucosamine + di-trans,poly-cis-Undecaprenyl phosphate => N-Acetyl-alpha-D-glucosaminyl-diphospho-ditrans,octacis-undecaprenol. UDP-N-acetyl-D-glucosamine + di-trans,poly-cis-Undecaprenyl phosphate <=> N-Acetyl-alpha-D-glucosaminyl-diphospho-ditrans,octacis-undecaprenol + UMP (R12859, EC 2.7.8.33). Catalysed by UDP-GlcNAc:undecaprenyl-phosphate/decaprenyl-phosphate GlcNAc-1-phosphate transferase: QNH10_18230.
  N-Acetyl-alpha-D-glucosaminyl-diphospho-ditrans,octacis-undecaprenol + UDP-N-acetyl-D-mannosamine => N-Acetyl-beta-D-mannosaminyl-(1->4)-N-acetyl-alpha-D-glucosaminyl-diphospho-ditrans,octacis-undecaprenol. UDP-N-acetyl-D-mannosamine + N-Acetyl-alpha-D-glucosaminyl-diphospho-ditrans,octacis-undecaprenol <=> N-Acetyl-beta-D-mannosaminyl-(1->4)-N-acetyl-alpha-D-glucosaminyl-diphospho-ditrans,octacis-undecaprenol + UDP (R06129, EC 2.4.1.187). Catalysed by N-acetylglucosaminyldiphosphoundecaprenol N-acetyl-beta-D-mannosaminyltransferase: QNH10_20235.
  Phosphatidylglycerol + Glc2-DAG => GroP-Glc2DAG. Phosphatidylglycerol + Glc2-DAG <=> 1,2-Diacyl-sn-glycerol + GroP-Glc2DAG (R12900, EC 2.7.8.20). Catalysed by lipoteichoic acid synthase: QNH10_15155.
  Phosphatidylglycerol + GroP-Glc2DAG => Polyglycerolphosphate lipoteichoic acid. n Phosphatidylglycerol + GroP-Glc2DAG <=> n 1,2-Diacyl-sn-glycerol + Polyglycerolphosphate lipoteichoic acid (R12901). Catalysed by lipoteichoic acid synthase: QNH10_15155.
  Phosphatidylglycerol + GroP-Gal-Glc-DAG => Polyglycerolphosphate lipoteichoic acid. n Phosphatidylglycerol + GroP-Gal-Glc-DAG <=> n 1,2-Diacyl-sn-glycerol + Polyglycerolphosphate lipoteichoic acid (R12813). Catalysed by lipoteichoic acid synthase: QNH10_15155.

Other genes on the map:
  QNH10_14705: LCP family protein [K01005; EC 2.7.8.-]
